Gut microbiome atlas model msp_0699: Ascorbate and aldarate metabolism
Organism: unclassified Clostridiales 4 (metagenomic species pangenome msp_0699)
3 reactions.
The model file names no subsystems; reactions are grouped by the subsystem or pathway that their identifiers have in BiGG, VMH, KEGG or MetaCyc, so a group may be only a fragment of its pathway.

- L-Ascorbate + H+ + Protein N-pros-phosphohistidine => Protein histidine + L-Ascorbate 6-phosphate in the cytosol. rxn07486 (EC 2.7.1.69), no gene assigned.
- H2O + L-Galactose 1-phosphate => Phosphate + H+ + L-Galactose in the cytosol. rxn07489 (EC 3.1.3.-), no gene assigned.
- NAD + L-Galactose <=> NADH + H+ + L-Galactono-1,4-lactone in the cytosol. rxn07490 (EC 1.1.1.122), no gene assigned.